Pathway: Carbapenem biosynthesis - Burkholderia sola
KEGG pathway bsoa00332
Organism: Burkholderia sola (Prokaryotes > Bacteria > Betaproteobacteria > Burkholderia)
Derived from the reference map by orthology, which does not show that the pathway is active here.
Only part of this genome's gene assignments is listed here.
Class: Metabolism > Biosynthesis of other secondary metabolites

Reactions
L-Glutamate => L-Glutamyl 5-phosphate. ATP + L-Glutamate <=> ADP + L-Glutamyl 5-phosphate (R00239, EC 2.7.2.11). Catalysed by glutamate 5-kinase: proB (ACVQKU_02820).
